Pyridoxal phosphate biosynthesis in Chlorobium limicola

Genome GCF_000020465.1 (Chlorobiota); 3 of 8 orthologous groups present.

- dxs, Deoxyxylulose-5-phosphate synthase (COG1154; EC 2.2.1.7): CLIM_RS08715 (WP_012466643.1, 643 aa)
  D-glyceraldehyde 3-phosphate + pyruvate + H(+) = 1-deoxy-D-xylulose 5-phosphate + CO2
- pdxA, 4-hydroxy-L-threonine phosphate dehydrogenase PdxA (COG1995; EC 1.1.1.262): CLIM_RS02770 (WP_012465514.1, 337 aa)
  4-(phosphooxy)-L-threonine + NAD(+) = 3-amino-2-oxopropyl phosphate + CO2 + NADH
- pdxJ, Pyridoxine 5'-phosphate synthase PdxJ (COG0854; EC 2.6.99.2): CLIM_RS08735 (WP_041465992.1, 239 aa)
  3-amino-2-oxopropyl phosphate + 1-deoxy-D-xylulose 5-phosphate = pyridoxine 5'-phosphate + phosphate + 2 H2O + H(+)
Not found in this genome: PdxB (COG1052), pdxK (COG2240), pdxH (COG0259), SNZ1 (COG0214), SNZ2 (COG0311)
